Organism: Punica granatum
Source: MapMan bin assignment (PLAZA 5.0)

Genes assigned to this bin (1):
- PGR083G0298

MapMan bin: RNA biosynthesis > RNA polymerase II-dependent transcription > transcription co-activation > MEDIATOR complex > head module > component MED18
Identifier: 15.3.4.4.1.5
Parent bin: RNA biosynthesis > RNA polymerase II-dependent transcription > transcription co-activation > MEDIATOR complex > head module
